Lipid metabolism > glycerolipid biosynthesis > phosphatidylethanolamine > lyso-phosphatidylethanolamine acyltransferase (LPEAT)
Aquilegia oxysepala, MapMan bin assignment (PLAZA 5.0)

Identifier: 5.2.4.4
Parent bin: Lipid metabolism > glycerolipid biosynthesis > phosphatidylethanolamine

Genes assigned to this bin (2):
- Aqoxy6G01030
- Aqoxy7G00493
